Aminoacyl-tRNA biosynthesis - Bartonella sp. 1-1C
KEGG pathway baro00970
Organism: Bartonella sp. 1-1C (Prokaryotes > Bacteria > Alphaproteobacteria > Bartonella)
Projected from a reference pathway through KEGG orthologs, so not all of it need apply to this organism.
Class: Genetic Information Processing > Translation

## Reactions
  L-Tyrosine => L-Tyrosyl-tRNA(Tyr). ATP + L-Tyrosine + tRNA(Tyr) <=> AMP + Diphosphate + L-Tyrosyl-tRNA(Tyr) (R02918, EC 6.1.1.1). Catalysed by tyrosyl-tRNA synthetase: B11Cv2_006160.
  L-Alanine => L-Alanyl-tRNA. ATP + L-Alanine + tRNA(Ala) <=> AMP + Diphosphate + L-Alanyl-tRNA (R03038, EC 6.1.1.7). Catalysed by alanyl-tRNA synthetase: B11Cv2_004470.
  L-Arginine => L-Arginyl-tRNA(Arg). ATP + L-Arginine + tRNA(Arg) <=> AMP + Diphosphate + L-Arginyl-tRNA(Arg) (R03646, EC 6.1.1.19). Catalysed by arginyl-tRNA synthetase: B11Cv2_006880.
  L-Asparaginyl-tRNA(Asn) => L-Aspartyl-tRNA(Asn). L-Asparaginyl-tRNA(Asn) + L-Glutamate + Orthophosphate + ADP <=> L-Aspartyl-tRNA(Asn) + L-Glutamine + ATP + H2O (R04212, EC 6.3.5.6). Catalysed by aspartyl-tRNA(Asn)/glutamyl-tRNA(Gln) amidotransferase subunit A: B11Cv2_005690; aspartyl-tRNA(Asn)/glutamyl-tRNA(Gln) amidotransferase subunit B: B11Cv2_007330; aspartyl-tRNA(Asn)/glutamyl-tRNA(Gln) amidotransferase subunit C: B11Cv2_005680.
  L-Cysteine => L-Cysteinyl-tRNA(Cys). ATP + L-Cysteine + tRNA(Cys) <=> AMP + Diphosphate + L-Cysteinyl-tRNA(Cys) (R03650, EC 6.1.1.16). Catalysed by cysteinyl-tRNA synthetase: B11Cv2_008080.
  Glutaminyl-tRNA => L-Glutamyl-tRNA(Gln). Glutaminyl-tRNA + L-Glutamate + Orthophosphate + ADP <=> L-Glutamyl-tRNA(Gln) + L-Glutamine + ATP + H2O (R03905, EC 6.3.5.7). Catalysed by aspartyl-tRNA(Asn)/glutamyl-tRNA(Gln) amidotransferase subunit A: B11Cv2_005690; aspartyl-tRNA(Asn)/glutamyl-tRNA(Gln) amidotransferase subunit B: B11Cv2_007330; aspartyl-tRNA(Asn)/glutamyl-tRNA(Gln) amidotransferase subunit C: B11Cv2_005680.
  Glycine => Glycyl-tRNA(Gly). ATP + Glycine + tRNA(Gly) <=> AMP + Diphosphate + Glycyl-tRNA(Gly) (R03654, EC 6.1.1.14). Catalysed by glycyl-tRNA synthetase alpha chain: B11Cv2_002390; glycyl-tRNA synthetase beta chain: B11Cv2_002380.
  L-Histidine => L-Histidyl-tRNA(His). ATP + L-Histidine + tRNA(His) <=> AMP + Diphosphate + L-Histidyl-tRNA(His) (R03655, EC 6.1.1.21). Catalysed by histidyl-tRNA synthetase: B11Cv2_010880.
  L-Isoleucine => L-Isoleucyl-tRNA(Ile). ATP + L-Isoleucine + tRNA(Ile) <=> AMP + Diphosphate + L-Isoleucyl-tRNA(Ile) (R03656, EC 6.1.1.5). Catalysed by isoleucyl-tRNA synthetase: B11Cv2_000690.
  L-Leucine => L-Leucyl-tRNA. ATP + L-Leucine + tRNA(Leu) <=> AMP + Diphosphate + L-Leucyl-tRNA (R03657, EC 6.1.1.4). Catalysed by leucyl-tRNA synthetase: B11Cv2_012060.
  L-Lysine => L-Lysyl-tRNA. ATP + L-Lysine + tRNA(Lys) <=> AMP + Diphosphate + L-Lysyl-tRNA (R03658, EC 6.1.1.6). Catalysed by lysyl-tRNA synthetase, class I: B11Cv2_013220.
  L-Methionine => L-Methionyl-tRNA. ATP + L-Methionine + tRNA(Met) <=> AMP + Diphosphate + L-Methionyl-tRNA (R03659, EC 6.1.1.10). Catalysed by methionyl-tRNA synthetase: B11Cv2_006360.
  L-Methionyl-tRNA + 10-Formyltetrahydrofolate <=> Tetrahydrofolate + N-Formylmethionyl-tRNA (R03940, EC 2.1.2.9). Catalysed by methionyl-tRNA formyltransferase: B11Cv2_013750.
  L-Phenylalanine => L-Phenylalanyl-tRNA(Phe). ATP + L-Phenylalanine + tRNA(Phe) <=> AMP + Diphosphate + L-Phenylalanyl-tRNA(Phe) (R03660, EC 6.1.1.20). Catalysed by phenylalanyl-tRNA synthetase alpha chain: B11Cv2_013830; phenylalanyl-tRNA synthetase beta chain: B11Cv2_013840.
  L-Proline => L-Prolyl-tRNA(Pro). ATP + L-Proline + tRNA(Pro) <=> AMP + Diphosphate + L-Prolyl-tRNA(Pro) (R03661, EC 6.1.1.15). Catalysed by prolyl-tRNA synthetase: B11Cv2_006030.
  L-Serine => L-Seryl-tRNA(Ser). ATP + L-Serine + tRNA(Ser) <=> AMP + Diphosphate + L-Seryl-tRNA(Ser) (R03662, EC 6.1.1.11). Catalysed by seryl-tRNA synthetase: B11Cv2_002510.
  L-Threonine => L-Threonyl-tRNA(Thr). ATP + L-Threonine + tRNA(Thr) <=> AMP + Diphosphate + L-Threonyl-tRNA(Thr) (R03663, EC 6.1.1.3). Catalysed by threonyl-tRNA synthetase: B11Cv2_005380.
  L-Tryptophan => L-Tryptophanyl-tRNA(Trp). ATP + L-Tryptophan + tRNA(Trp) <=> AMP + Diphosphate + L-Tryptophanyl-tRNA(Trp) (R03664, EC 6.1.1.2). Catalysed by tryptophanyl-tRNA synthetase: B11Cv2_008920.
  L-Valine => L-Valyl-tRNA(Val). ATP + L-Valine + tRNA(Val) <=> AMP + Diphosphate + L-Valyl-tRNA(Val) (R03665, EC 6.1.1.9). Catalysed by valyl-tRNA synthetase: B11Cv2_004060.
  L-Aspartate => L-Aspartyl-tRNA(Asp). tRNA(Asp) + L-Aspartate + ATP <=> L-Aspartyl-tRNA(Asp) + Diphosphate + AMP (R05577, EC 6.1.1.12). Catalysed by aspartyl-tRNA synthetase: B11Cv2_006740.
  L-Glutamate => L-Glutamyl-tRNA(Glu). tRNA(Glu) + L-Glutamate + ATP <=> L-Glutamyl-tRNA(Glu) + Diphosphate + AMP (R05578, EC 6.1.1.17). Catalysed by glutamyl-tRNA synthetase: B11Cv2_004900, B11Cv2_004990.
  L-Serine => L-Seryl-tRNA(Sec). ATP + L-Serine + tRNA(Sec) <=> AMP + Diphosphate + L-Seryl-tRNA(Sec) (R08218, EC 6.1.1.11). Catalysed by seryl-tRNA synthetase: B11Cv2_002510.

## Other genes on the map
  B11Cv2_010710: tRNA-Ala [K14218]
  B11Cv2_010930: tRNA-Ala [K14218]
  B11Cv2_013960: tRNA-Ala [K14218]
  B11Cv2_001450: tRNA-Arg [K14219]
  B11Cv2_005020: tRNA-Arg [K14219]
  B11Cv2_006500: tRNA-Arg [K14219]
  B11Cv2_004010: tRNA-Asn [K14220]
  B11Cv2_005860: tRNA-Asp [K14221]
  B11Cv2_004020: tRNA-Cys [K14222]
  B11Cv2_009580: tRNA-Gln [K14223]
  B11Cv2_006930: tRNA-Glu [K14224]
  B11Cv2_004530: tRNA-Gly [K14225]
  B11Cv2_012670: tRNA-Gly [K14225]
  B11Cv2_001330: tRNA-His [K14226]
  B11Cv2_010720: tRNA-Ile [K14227]
  B11Cv2_010940: tRNA-Ile [K14227]
  B11Cv2_003980: tRNA-Leu [K14228]
  B11Cv2_005420: tRNA-Leu [K14228]
  B11Cv2_007350: tRNA-Leu [K14228]
  B11Cv2_010580: tRNA-Leu [K14228]
  B11Cv2_011400: tRNA-Leu [K14228]
  B11Cv2_006260: tRNA-Lys [K14229]
  B11Cv2_007690: tRNA-Lys [K14229]
  B11Cv2_009720: tRNA-Met [K14230]
  B11Cv2_010280: tRNA-Met [K14230]
  B11Cv2_010680: tRNA-Met [K14230]
  B11Cv2_010900: tRNA-Met [K14230]
  B11Cv2_001240: tRNA-Phe [K14231]
  B11Cv2_005120: tRNA-Pro [K14232]
  B11Cv2_006520: tRNA-Pro [K14232]
  B11Cv2_006290: tRNA-Ser [K14233]
  B11Cv2_009230: tRNA-Ser [K14233]
  B11Cv2_010620: tRNA-Ser [K14233]
  B11Cv2_010650: tRNA-Ser [K14233]
  B11Cv2_000910: tRNA-Thr [K14234]
  B11Cv2_005500: tRNA-Thr [K14234]
  B11Cv2_011310: tRNA-Thr [K14234]
  B11Cv2_004550: tRNA-Trp [K14235]
  B11Cv2_004520: tRNA-Tyr [K14236]
  B11Cv2_005080: tRNA-Val [K14237]
  B11Cv2_005850: tRNA-Val [K14237]
